Organism: Gossypium hirsutum
Source: MapMan bin assignment (PLAZA 5.0)

Genes assigned to this bin (8):
Gohir.A03G054200, Gohir.A05G336400, Gohir.A07G048850, Gohir.A10G070200, Gohir.D03G112800, Gohir.D03G112825, Gohir.D04G074900, Gohir.D10G080900

MapMan bin: Cell wall organisation > cutin and suberin > alkyl-hydrocinnamate biosynthesis > feruroyl-coenzyme A transferase
Identifier: 21.9.2.1
Parent bin: Cell wall organisation > cutin and suberin > alkyl-hydrocinnamate biosynthesis
